Pathway: Pyruvate metabolism - Sinorhizobium fredii HH103
KEGG pathway sfh00620
Organism: Sinorhizobium fredii HH103 (Prokaryotes > Bacteria > Alphaproteobacteria > Sinorhizobium)
Genes are placed on KEGG's reference pathway by orthology. The organism may not use every step.
Class: Metabolism > Carbohydrate metabolism

[Pyruvate oxidation, pyruvate => acetyl-CoA (module M00307, complete in this genome)]
(1) Pyruvate + Thiamin diphosphate => 2-(alpha-Hydroxyethyl)thiamine diphosphate. Pyruvate + Thiamin diphosphate <=> 2-(alpha-Hydroxyethyl)thiamine diphosphate + CO2 (R00014, EC 1.2.4.1). Catalysed by pyruvate dehydrogenase E1 component subunit alpha: pdhA (SFHH103_01168); pyruvate dehydrogenase E1 component subunit beta: pdhB (SFHH103_01169).
(2) 2-(alpha-Hydroxyethyl)thiamine diphosphate + Enzyme N6-(lipoyl)lysine <=> [Dihydrolipoyllysine-residue acetyltransferase] S-acetyldihydrolipoyllysine + Thiamin diphosphate (R03270, EC 1.2.4.1). Catalysed by pyruvate dehydrogenase E1 component subunit alpha: pdhA; pyruvate dehydrogenase E1 component subunit beta: pdhB.
(3) [Dihydrolipoyllysine-residue acetyltransferase] S-acetyldihydrolipoyllysine <=> Acetyl-CoA + Enzyme N6-(dihydrolipoyl)lysine. Acetyl-CoA + Enzyme N6-(dihydrolipoyl)lysine <=> CoA + [Dihydrolipoyllysine-residue acetyltransferase] S-acetyldihydrolipoyllysine (R02569, EC 2.3.1.12). Catalysed by pyruvate dehydrogenase E2 component (dihydrolipoyllysine-residue acetyltransferase): SFHH103_01170.
- Alternative to steps 1-3: Pyruvate => Acetyl-CoA. Pyruvate + CoA + NAD+ <=> Acetyl-CoA + CO2 + NADH + H+ (R00209, EC 1.2.1.104). Catalysed by pyruvate dehydrogenase E1 component subunit alpha: pdhA; pyruvate dehydrogenase E1 component subunit beta: pdhB; dihydrolipoyl dehydrogenase: lpda1 (SFHH103_01173), lpdA2 (SFHH103_03001), lpda3 (SFHH103_03154); pyruvate dehydrogenase E2 component (dihydrolipoyllysine-residue acetyltransferase): SFHH103_01170.
(4) Enzyme N6-(dihydrolipoyl)lysine <=> Enzyme N6-(lipoyl)lysine. Enzyme N6-(dihydrolipoyl)lysine + NAD+ <=> Enzyme N6-(lipoyl)lysine + NADH + H+ (R07618, EC 1.8.1.4). Catalysed by dihydrolipoyl dehydrogenase: lpda1, lpdA2, lpda3.

[Phosphate acetyltransferase-acetate kinase pathway, acetyl-CoA => acetate (module M00579, complete in this genome)]
(1) Acetyl-CoA <=> Acetyl phosphate. Acetyl-CoA + Orthophosphate <=> CoA + Acetyl phosphate (R00230, EC 2.3.1.8). Catalysed by phosphate acetyltransferase: pta (SFHH103_05682).
(2) Acetyl phosphate <=> Acetate. ATP + Acetate <=> ADP + Acetyl phosphate (R00315, EC 2.7.2.1). Catalysed by acetate kinase: SFHH103_02745, ackA (SFHH103_05681).

[CAM (Crassulacean acid metabolism), light (module M00169, complete in this genome)]
(1) (S)-Malate <=> Pyruvate + CO2. (S)-Malate + NADP+ <=> Pyruvate + CO2 + NADPH + H+ (R00216, EC 1.1.1.40). Catalysed by malate dehydrogenase (oxaloacetate-decarboxylating)(NADP+): SFHH103_00028, tme (SFHH103_01570).
(2) Pyruvate <=> Phosphoenolpyruvate. ATP + Pyruvate + Orthophosphate <=> AMP + Phosphoenolpyruvate + Diphosphate (R00206, EC 2.7.9.1). Catalysed by pyruvate, orthophosphate dikinase: ppdK (SFHH103_00618).

[Further reactions]
- Oxaloacetate <=> (S)-Malate. (S)-Malate + NAD+ <=> Oxaloacetate + NADH + H+ (R00342, EC 1.1.1.37). Catalysed by malate dehydrogenase: mdh (SFHH103_03162).
- Phosphoenolpyruvate => Pyruvate. ATP + Pyruvate <=> ADP + Phosphoenolpyruvate (R00200, EC 2.7.1.40). Catalysed by pyruvate kinase: SFHH103_02846.
- Acetyl phosphate => Acetate. Acetyl phosphate + H2O <=> Acetate + Orthophosphate (R00317, EC 3.6.1.7). Catalysed by acylphosphatase: SFHH103_05074.
- Acetate <=> Acetyl adenylate. ATP + Acetate <=> Diphosphate + Acetyl adenylate (R00316, EC 6.2.1.1). Catalysed by acetyl-CoA synthetase: acsa3 (SFHH103_02603), acsa5 (SFHH103_03481).
- Acetyl adenylate <=> Acetyl-CoA. Acetyl adenylate + CoA <=> AMP + Acetyl-CoA (R00236, EC 6.2.1.1). Catalysed by acetyl-CoA synthetase: acsa3, acsa5.
- Acetyl-CoA => Acetoacetyl-CoA. 2 Acetyl-CoA <=> CoA + Acetoacetyl-CoA (R00238, EC 2.3.1.9). Catalysed by acetyl-CoA C-acetyltransferase: fadA (SFHH103_00189), SFHH103_00563, SFHH103_03002, phbA (SFHH103_03290).
- Acetyl-CoA => (S)-Malate. (S)-Malate + CoA <=> Acetyl-CoA + H2O + Glyoxylate (R00472, EC 2.3.3.9). Catalysed by malate synthase: glcB (SFHH103_03559).
- Pyruvate => Oxaloacetate. ATP + Pyruvate + HCO3- <=> ADP + Orthophosphate + Oxaloacetate (R00344, EC 6.4.1.1). Catalysed by pyruvate carboxylase: pycA (SFHH103_03305).
- Acetyl-CoA => Malonyl-CoA. ATP + Acetyl-CoA + HCO3- <=> ADP + Orthophosphate + Malonyl-CoA (R00742, EC 6.4.1.2). Catalysed by acetyl-CoA carboxylase, biotin carboxylase subunit: accC (SFHH103_01043), accC (SFHH103_06776); acetyl-CoA carboxylase carboxyl transferase subunit alpha: accA (SFHH103_02650); acetyl-CoA carboxylase carboxyl transferase subunit beta: accD (SFHH103_03529); acetyl-CoA carboxylase biotin carboxyl carrier protein: accB (SFHH103_01044), accB (SFHH103_06775).
- Acetyl-CoA <=> Acetate. Acetyl-CoA + Propanoate <=> Acetate + Propanoyl-CoA (R00928, EC 2.8.3.1). Catalysed by propionate CoA-transferase: SFHH103_03457.
- Acetyl-CoA => alpha-Isopropylmalate. alpha-Isopropylmalate + CoA <=> Acetyl-CoA + 3-Methyl-2-oxobutanoic acid + H2O (R01213, EC 2.3.3.13). Catalysed by 2-isopropylmalate synthase: leua3 (SFHH103_02216), leua1 (SFHH103_00798).
- (R)-Lactate => Pyruvate. (R)-Lactate + 2 Ferricytochrome c <=> Pyruvate + 2 Ferrocytochrome c + 2 H+ (R00197, EC 1.1.2.4). Catalysed by D-lactate dehydrogenase (cytochrome): dld (SFHH103_01970).
- Oxaloacetate <=> Phosphoenolpyruvate. ATP + Oxaloacetate <=> ADP + Phosphoenolpyruvate + CO2 (R00341, EC 4.1.1.49). Catalysed by phosphoenolpyruvate carboxykinase (ATP): pckA (SFHH103_03543).
- Phosphoenolpyruvate => Pyruvate. Nucleoside triphosphate + Pyruvate <=> NDP + Phosphoenolpyruvate (R02320, EC 2.7.1.40). Catalysed by pyruvate kinase: SFHH103_02846.
- (S)-Malate <=> Fumarate. (S)-Malate <=> Fumarate + H2O (R01082, EC 4.2.1.2). Catalysed by fumarate hydratase, class II: fumC (SFHH103_01586).
- (S)-Lactate => Pyruvate. (S)-Lactate + 2 Ferricytochrome c <=> Pyruvate + 2 Ferrocytochrome c + 2 H+ (R00196, EC 1.1.2.3). Catalysed by L-lactate dehydrogenase (cytochrome): lldD (SFHH103_02261).
- Ethanol <=> Acetaldehyde. Ethanol + NADP+ <=> Acetaldehyde + NADPH + H+ (R00746, EC 1.1.1.2). Catalysed by alcohol dehydrogenase (NADP+): adhc3 (SFHH103_02659).
- Acetaldehyde <=> Acetate. Acetaldehyde + NAD+ + H2O <=> Acetate + NADH + H+ (R00710, EC 1.2.1.3). Catalysed by aldehyde dehydrogenase (NAD+): SFHH103_06186, SFHH103_02402, SFHH103_05767, SFHH103_06568.
- Acetaldehyde <=> Acetate. Acetaldehyde + NADP+ + H2O <=> Acetate + NADPH + H+ (R00711, EC 1.2.1.-). Catalysed by aldehyde dehydrogenase: SFHH103_02183.
- Ethanol <=> Acetaldehyde. Ethanol + NAD+ <=> Acetaldehyde + NADH + H+ (R00754, EC 1.1.1.1). Catalysed by alcohol dehydrogenase: adh1 (SFHH103_00664); S-(hydroxymethyl)glutathione dehydrogenase / alcohol dehydrogenase: adhc1 (SFHH103_01113), adhI1 (SFHH103_04903), adhC4 (SFHH103_04878), SFHH103_05907; alcohol dehydrogenase, propanol-preferring: adha3 (SFHH103_00629), adha1 (SFHH103_00447).
- (R)-S-Lactoylglutathione => (R)-Lactate. (R)-S-Lactoylglutathione + H2O <=> Glutathione + (R)-Lactate (R01736, EC 3.1.2.6). Catalysed by hydroxyacylglutathione hydrolase: SFHH103_02146.
- (R)-Lactaldehyde <=> Methylglyoxal. (R)-Lactaldehyde + NAD+ <=> Methylglyoxal + NADH + H+ (R02527, EC 1.1.1.79). Catalysed by glyoxylate/hydroxypyruvate reductase: SFHH103_06180, SFHH103_03651.
- Methylglyoxal => Pyruvate. Methylglyoxal + NAD+ + H2O <=> Pyruvate + NADH + H+ (R00203, EC 1.2.1.22). Catalysed by lactaldehyde dehydrogenase / glycolaldehyde dehydrogenase: SFHH103_05615.
- (S)-Lactaldehyde => (S)-Lactate. (S)-Lactaldehyde + NAD+ + H2O <=> (S)-Lactate + NADH + H+ (R01446, EC 1.2.1.22). Catalysed by lactaldehyde dehydrogenase / glycolaldehyde dehydrogenase: SFHH103_05615.
- (R)-S-Lactoylglutathione <=> Methylglyoxal. (R)-S-Lactoylglutathione <=> Glutathione + Methylglyoxal (R02530, EC 4.4.1.5). Catalysed by lactoylglutathione lyase: gloA (SFHH103_01307), SFHH103_03300, SFHH103_05742.
- Ethanol <=> Acetaldehyde. Ethanol + 2 Ferricytochrome c <=> 2 Ferrocytochrome c + Acetaldehyde + 2 H+ (R05198, EC 1.1.2.8). Catalysed by alcohol dehydrogenase (cytochrome c): exaA (SFHH103_06439).

[Compounds on the reference map, across all species]
Pyruvate; Acetyl-CoA; Acetate; Oxaloacetate; Succinate; Formate; Thiamin diphosphate; Phosphoenolpyruvate; Malonyl-CoA; Acetaldehyde; Fumarate; (S)-Malate; (S)-Lactate; Acetyl phosphate; (R)-Lactate; Acetoacetyl-CoA; (S)-Lactaldehyde; Ethanol; Methylglyoxal; (R)-Lactaldehyde; (R)-2-Hydroxybutane-1,2,4-tricarboxylate; (R)-2-Ethylmalate; alpha-Isopropylmalate; Acetylenedicarboxylate; (R)-S-Lactoylglutathione; 2-Hydroxyethylenedicarboxylate; 2-(alpha-Hydroxyethyl)thiamine diphosphate; Acetyl adenylate; 2-Propylmalate; Enzyme N6-(lipoyl)lysine; Enzyme N6-(dihydrolipoyl)lysine; [Dihydrolipoyllysine-residue acetyltransferase] S-acetyldihydrolipoyllysine

[Modules complete in this genome]
- Phosphate acetyltransferase-acetate kinase pathway, acetyl-CoA => acetate (M00579)
- Pyruvate oxidation, pyruvate => acetyl-CoA (M00307)
- CAM (Crassulacean acid metabolism), light (M00169)

[Related pathways]
- Glycolysis / Gluconeogenesis; Citrate cycle (TCA cycle); Fatty acid biosynthesis; Alanine, aspartate and glutamate metabolism; Glycine, serine and threonine metabolism; Valine, leucine and isoleucine biosynthesis; Lysine biosynthesis; Glyoxylate and dicarboxylate metabolism; Propanoate metabolism; Butanoate metabolism; Nicotinate and nicotinamide metabolism
